A KEGG organism pathway
Organism: Sediminicurvatus halobius (Prokaryotes > Bacteria > other Gammaproteobacteria > Sediminicurvatus)
Genes are placed on KEGG's reference pathway by orthology. The organism may not use every step.

Genes
- recJ (LMH63_10280): single-stranded-DNA-specific exonuclease RecJ [K07462; EC 3.1.-.-]
- ssb (LMH63_03660): single-stranded DNA-binding protein [K03111]
- recF (LMH63_00015): DNA replication/repair protein RecF [K03629]
- recO (LMH63_09730): DNA repair protein RecO [K03584]
- recR (LMH63_09445): recombination mediator RecR [K06187]
- recA (LMH63_07805): recombinase RecA [K03553]
- polA (LMH63_18040): DNA polymerase I [K02335; EC 2.7.7.7]
- ruvA (LMH63_03085): Holliday junction branch migration protein RuvA [K03550]
- ruvB (LMH63_03080): Holliday junction branch migration DNA helicase RuvB [K03551; EC 5.6.2.4]
- ruvC (LMH63_03090): crossover junction endodeoxyribonuclease RuvC [K01159; EC 3.1.21.10]
- recG (LMH63_01520): ATP-dependent DNA helicase RecG [K03655; EC 5.6.2.4]
- recB (LMH63_08820): exodeoxyribonuclease V subunit beta [K03582; EC 3.1.11.5]
- recC (LMH63_08815): exodeoxyribonuclease V subunit gamma [K03583; EC 3.1.11.5]
- LMH63_03690: ATP-dependent RecD-like DNA helicase [K03581; EC 3.1.11.5]
- recD (LMH63_08825): exodeoxyribonuclease V subunit alpha [K03581; EC 3.1.11.5]
- dnaE (LMH63_10175): DNA polymerase III subunit alpha [K02337; EC 2.7.7.7]
- dnaN (LMH63_00010): DNA polymerase III subunit beta [K02338; EC 2.7.7.7]
- dnaX (LMH63_09435): DNA polymerase III subunit gamma/tau [K02343; EC 2.7.7.7]
- holA (LMH63_03795): DNA polymerase III subunit delta [K02340; EC 2.7.7.7]
- dnaQ (LMH63_05420): DNA polymerase III subunit epsilon [K02342; EC 2.7.7.7]
- LMH63_07925: PAS domain-containing protein [K02342; EC 2.7.7.7]
- LMH63_09460: 3'-5' exonuclease [K02342; EC 2.7.7.7]
- LMH63_13960: DNA polymerase III subunit chi [K02339; EC 2.7.7.7]
- LMH63_01200: primosomal protein N' [K04066; EC 5.6.2.4]
- priB (LMH63_13520): primosomal replication protein N [K02686]

This pathway is Homologous recombination - Sediminicurvatus halobius.
KEGG pathway shai03440
Class: Genetic Information Processing > Replication and repair
